EMBL GEMs Pontibacter roseus DSM 17521: Valine, leucine and isoleucine degradation
Organism: Pontibacter roseus DSM 17521
4 reactions and 2 genes.
The model file names no subsystems; reactions are grouped by the subsystem or pathway that their identifiers have in BiGG, VMH, KEGG or MetaCyc, so a group may be only a fragment of its pathway.

reaction | equation | compartment | EC | gene rule | PMID
ECOAH12: 3-hydroxyacyl-CoA dehydratase (3-hydroxyisobutyryl-CoA) (mitochondria) | H2O + 2-Methylprop-2-enoyl-CoA → (S)-3-Hydroxyisobutyryl-CoA | cytosol | 4.2.1.17 | - | -
ECOAH9ir: 2 Methylprop 2 enoyl CoA  2 Methylbut 2 enoyl CoA | H2O + Trans-2-Methylbut-2-enoyl-CoA ⇌ (S)-3-Hydroxy-2-methylbutyryl-CoA | cytosol | 4.2.1.17 | - | -
HACD9: 3 hydroxyacyl CoA dehydrogenase  2 Methylacetoacetyl CoA | NAD+ + (S)-3-Hydroxy-2-methylbutyryl-CoA ⇌ H+ + NADH + 2-Methyl-3-acetoacetyl-CoA | cytosol | 1.1.1.35 | WP_018479914.1 | -
MACCOAT: 2-Methylacetyl-CoA thiolase | CoA + 2-Methyl-3-acetoacetyl-CoA → Acetyl-CoA + Propanoyl-CoA | cytosol | 2.3.1.9 | WP_018479913.1 | -